Glutathione biosynthesis in Komagataeibacter rhaeticus

Class: Sulfur metabolism. Proteins placed by automatic annotation (unreviewed entries).

Sub-pathway: glutathione from L-cysteine and L-glutamate
Step 2 of 2: glutathione synthase (EC 6.3.2.3). Genes: gshB (GWK63_03735, A0A181C8B9)
  gamma-L-glutamyl-L-cysteine + glycine + ATP = glutathione + ADP + phosphate + H(+) [RHEA:13557]
